RGS18: predicted functional interactions
Reactome functional interaction network. Organism: Homo sapiens.

RGS18 has a predicted functional interaction (classifier score) with C3AR1 (0.91), GNA12 (0.88), GNA13 (0.88), GNAT1 (0.88), GPR34 (0.91), GPR65 (0.90), P2RY13 (0.90), RGS10 (0.92), RGS16 (0.91), RGS17 (0.89), RGS20 (0.89), RGS22 (0.93), RGS5 (0.94), RGS7 (0.89), RGS8 (0.89).